Pyruvate fermentation to lactate in Phycicoccus elongatus Lp2

Class: Fermentation. Proteins placed by automatic annotation (unreviewed entries).

Sub-pathway: (S)-lactate from pyruvate
Step 1 of 1: L-lactate dehydrogenase (EC 1.1.1.27). Genes: ldh (BN10_10012, N0DYP7)
  (S)-lactate + NAD(+) = pyruvate + NADH + H(+) [RHEA:23444]
